# Raver2
Organism: Rattus norvegicus (translated from human by orthology)
Identifier: D3ZD78

Regulation collected from pathway and interaction resources:
A6J4J4 acts on Raver2 [SPIKE; PMID 17525332]